L-kynurenine degradation in Actinoplanes regularis

Class: Amino-acid degradation. Proteins placed by automatic annotation (unreviewed entries).

Sub-pathway: L-alanine and anthranilate from L-kynurenine
Step 1 of 1: kynureninase (EC 3.7.1.3). Genes: kynU (SAMN06264365_10131, A0A238URL3)
  3-hydroxy-L-kynurenine + H2O = 3-hydroxyanthranilate + L-alanine + H(+) [RHEA:25143]
  L-kynurenine + H2O = anthranilate + L-alanine + H(+) [RHEA:16813]
